Nutrient uptake > nitrogen assimilation > nitrate uptake system > signalling factor (NRG2)
Lupinus albus, MapMan bin assignment (PLAZA 5.0)

Identifier: 25.1.2.2
Parent bin: Nutrient uptake > nitrogen assimilation > nitrate uptake system

Genes assigned to this bin (2):
- Lalb_Chr03g0040381
- Lalb_Chr13g0290601
